Carubv10010891m.g targets
Capsella rubella, PlantRegMap

Method: promoter scan with the factor's binding motif, no further support

Genes with the motif in their promoter (808):
Carubv10024826m.g Carubv10002763m.g Carubv10016819m.g Carubv10023153m.g Carubv10023511m.g Carubv10016687m.g Carubv10009157m.g Carubv10010998m.g Carubv10028485m.g Carubv10026231m.g Carubv10005483m.g Carubv10002040m.g Carubv10003549m.g Carubv10022680m.g Carubv10007245m.g Carubv10011139m.g Carubv10006816m.g Carubv10013529m.g Carubv10003660m.g Carubv10025669m.g Carubv10025972m.g Carubv10009940m.g Carubv10015696m.g Carubv10007755m.g Carubv10026005m.g
Carubv10008822m.g Carubv10013483m.g Carubv10028055m.g Carubv10007496m.g Carubv10021208m.g Carubv10010004m.g Carubv10017861m.g Carubv10000109m.g Carubv10004122m.g Carubv10018477m.g Carubv10023220m.g Carubv10012239m.g Carubv10028646m.g Carubv10009124m.g Carubv10017752m.g Carubv10005862m.g Carubv10010188m.g Carubv10015197m.g Carubv10022227m.g Carubv10027590m.g Carubv10003270m.g Carubv10002081m.g Carubv10006907m.g Carubv10009047m.g Carubv10021735m.g
Carubv10025218m.g Carubv10022993m.g Carubv10006721m.g Carubv10016042m.g Carubv10025110m.g Carubv10020185m.g Carubv10012365m.g Carubv10020155m.g Carubv10021495m.g Carubv10015214m.g Carubv10004694m.g Carubv10024209m.g Carubv10004467m.g Carubv10018956m.g Carubv10003667m.g Carubv10024890m.g Carubv10024145m.g Carubv10017469m.g Carubv10000436m.g Carubv10023451m.g Carubv10001833m.g Carubv10016082m.g Carubv10015033m.g Carubv10026613m.g Carubv10010989m.g
Carubv10019093m.g Carubv10008236m.g Carubv10008303m.g Carubv10024222m.g Carubv10018566m.g Carubv10003745m.g Carubv10009754m.g Carubv10004202m.g Carubv10020576m.g Carubv10012497m.g Carubv10024473m.g Carubv10011676m.g Carubv10026572m.g Carubv10011609m.g Carubv10009536m.g Carubv10022155m.g Carubv10005672m.g Carubv10028186m.g Carubv10016214m.g Carubv10005788m.g Carubv10022673m.g Carubv10012302m.g Carubv10003064m.g Carubv10006057m.g Carubv10005714m.g
Carubv10013044m.g Carubv10009259m.g Carubv10025324m.g Carubv10021139m.g Carubv10009778m.g Carubv10002681m.g Carubv10000264m.g Carubv10011419m.g Carubv10018425m.g Carubv10022946m.g Carubv10018341m.g Carubv10025632m.g Carubv10001759m.g Carubv10007285m.g Carubv10013485m.g Carubv10021546m.g Carubv10012733m.g Carubv10019477m.g Carubv10028307m.g Carubv10024903m.g Carubv10009740m.g Carubv10009327m.g Carubv10017599m.g Carubv10022926m.g Carubv10007241m.g
Carubv10009215m.g Carubv10018123m.g Carubv10003392m.g Carubv10019046m.g Carubv10013474m.g Carubv10002941m.g Carubv10005949m.g Carubv10021355m.g Carubv10019547m.g Carubv10001749m.g Carubv10002441m.g Carubv10001731m.g Carubv10011546m.g Carubv10010619m.g Carubv10027278m.g Carubv10007334m.g Carubv10007620m.g Carubv10026136m.g Carubv10006168m.g Carubv10016908m.g Carubv10005559m.g Carubv10020780m.g Carubv10015866m.g Carubv10011100m.g Carubv10003214m.g
Carubv10002297m.g Carubv10001077m.g Carubv10019053m.g Carubv10025626m.g Carubv10003342m.g Carubv10026159m.g Carubv10020477m.g Carubv10000170m.g Carubv10027964m.g Carubv10000401m.g Carubv10007015m.g Carubv10010507m.g Carubv10027547m.g Carubv10021211m.g Carubv10016093m.g Carubv10020785m.g Carubv10024536m.g Carubv10027492m.g Carubv10025302m.g Carubv10024721m.g Carubv10006529m.g Carubv10010081m.g Carubv10012796m.g Carubv10018874m.g Carubv10020722m.g
Carubv10028420m.g Carubv10015688m.g Carubv10005941m.g Carubv10007208m.g Carubv10000957m.g Carubv10028597m.g Carubv10001552m.g Carubv10022343m.g Carubv10009346m.g Carubv10021608m.g Carubv10024383m.g Carubv10008868m.g Carubv10024904m.g Carubv10023853m.g Carubv10005698m.g Carubv10025610m.g Carubv10027179m.g Carubv10002453m.g Carubv10001665m.g Carubv10017683m.g Carubv10027565m.g Carubv10006448m.g Carubv10022991m.g Carubv10021800m.g Carubv10025490m.g
Carubv10027214m.g Carubv10028310m.g Carubv10005103m.g Carubv10025894m.g Carubv10022047m.g Carubv10002214m.g Carubv10009890m.g Carubv10007495m.g Carubv10007408m.g Carubv10018562m.g Carubv10022864m.g Carubv10024987m.g Carubv10028132m.g Carubv10007536m.g Carubv10011080m.g Carubv10025969m.g Carubv10015120m.g Carubv10018751m.g Carubv10001398m.g Carubv10003219m.g Carubv10025749m.g Carubv10013203m.g Carubv10015187m.g Carubv10012954m.g Carubv10002551m.g
Carubv10018280m.g Carubv10028285m.g Carubv10012725m.g Carubv10010765m.g Carubv10004509m.g Carubv10005546m.g Carubv10024801m.g Carubv10022666m.g Carubv10011504m.g Carubv10007743m.g Carubv10002901m.g Carubv10007351m.g Carubv10011032m.g Carubv10003846m.g Carubv10006700m.g Carubv10006030m.g Carubv10026172m.g Carubv10015604m.g Carubv10026661m.g Carubv10012722m.g Carubv10022537m.g Carubv10015450m.g Carubv10009189m.g Carubv10013948m.g Carubv10009650m.g
Carubv10027599m.g Carubv10003079m.g Carubv10007062m.g Carubv10015044m.g Carubv10008195m.g Carubv10015403m.g Carubv10020598m.g Carubv10008553m.g Carubv10000869m.g Carubv10015737m.g Carubv10023970m.g Carubv10015822m.g Carubv10024531m.g Carubv10026590m.g Carubv10028384m.g Carubv10020283m.g Carubv10013521m.g Carubv10017072m.g Carubv10012789m.g Carubv10007372m.g Carubv10024591m.g Carubv10005799m.g Carubv10013959m.g Carubv10024769m.g Carubv10025593m.g
Carubv10008645m.g Carubv10015003m.g Carubv10018288m.g Carubv10027798m.g Carubv10003311m.g Carubv10025050m.g Carubv10010133m.g Carubv10012716m.g Carubv10002847m.g Carubv10019690m.g Carubv10003249m.g Carubv10003542m.g Carubv10027636m.g Carubv10000480m.g Carubv10017457m.g Carubv10013272m.g Carubv10001368m.g Carubv10012727m.g Carubv10003433m.g Carubv10000748m.g Carubv10008229m.g Carubv10006634m.g Carubv10012166m.g Carubv10007680m.g Carubv10021852m.g
Carubv10011398m.g Carubv10025223m.g Carubv10024961m.g Carubv10015131m.g Carubv10022147m.g Carubv10008255m.g Carubv10014716m.g Carubv10013006m.g Carubv10009507m.g Carubv10012122m.g Carubv10017532m.g Carubv10023051m.g Carubv10019345m.g Carubv10018526m.g Carubv10022924m.g Carubv10008971m.g Carubv10018407m.g Carubv10016289m.g Carubv10014741m.g Carubv10019228m.g Carubv10003614m.g Carubv10012159m.g Carubv10005945m.g Carubv10011226m.g Carubv10007794m.g
Carubv10024597m.g Carubv10001001m.g Carubv10003501m.g Carubv10025477m.g Carubv10016193m.g Carubv10025384m.g Carubv10000959m.g Carubv10021297m.g Carubv10001095m.g Carubv10015377m.g Carubv10012603m.g Carubv10006913m.g Carubv10011053m.g Carubv10021190m.g Carubv10004329m.g Carubv10017835m.g Carubv10012023m.g Carubv10019191m.g Carubv10015438m.g Carubv10027536m.g Carubv10007446m.g Carubv10003602m.g Carubv10028229m.g Carubv10010854m.g Carubv10002513m.g
Carubv10011631m.g Carubv10009619m.g Carubv10013995m.g Carubv10024876m.g Carubv10017408m.g Carubv10019092m.g Carubv10006886m.g Carubv10021944m.g Carubv10027461m.g Carubv10019270m.g Carubv10024744m.g Carubv10013878m.g Carubv10009063m.g Carubv10012169m.g Carubv10023342m.g Carubv10025161m.g Carubv10017769m.g Carubv10006670m.g Carubv10000122m.g Carubv10015971m.g Carubv10025499m.g Carubv10025435m.g Carubv10012448m.g Carubv10014539m.g Carubv10019187m.g
Carubv10009453m.g Carubv10002387m.g Carubv10017008m.g Carubv10010944m.g Carubv10003152m.g Carubv10018820m.g Carubv10009869m.g Carubv10026195m.g Carubv10011897m.g Carubv10026129m.g Carubv10010647m.g Carubv10020110m.g Carubv10026717m.g Carubv10015718m.g Carubv10028392m.g Carubv10012617m.g Carubv10019368m.g Carubv10023689m.g Carubv10006728m.g Carubv10026976m.g Carubv10025196m.g Carubv10005512m.g Carubv10026652m.g Carubv10027314m.g Carubv10014186m.g
Carubv10011879m.g Carubv10020756m.g Carubv10007544m.g Carubv10024683m.g Carubv10019466m.g Carubv10011822m.g Carubv10006709m.g Carubv10026133m.g Carubv10001335m.g Carubv10018849m.g Carubv10000815m.g Carubv10010586m.g Carubv10003332m.g Carubv10027029m.g Carubv10001956m.g Carubv10015770m.g Carubv10003437m.g Carubv10023887m.g Carubv10007297m.g Carubv10009791m.g Carubv10008630m.g Carubv10008998m.g Carubv10027682m.g Carubv10012014m.g Carubv10023115m.g
Carubv10013524m.g Carubv10012410m.g Carubv10009192m.g Carubv10018195m.g Carubv10001425m.g Carubv10023230m.g Carubv10010970m.g Carubv10005564m.g Carubv10014490m.g Carubv10007857m.g Carubv10016336m.g Carubv10016325m.g Carubv10024067m.g Carubv10011062m.g Carubv10005188m.g Carubv10018774m.g Carubv10026902m.g Carubv10011206m.g Carubv10003675m.g Carubv10004786m.g Carubv10025598m.g Carubv10009793m.g Carubv10006799m.g Carubv10019107m.g Carubv10016835m.g
Carubv10018151m.g Carubv10013687m.g Carubv10003668m.g Carubv10016486m.g Carubv10005242m.g Carubv10007782m.g Carubv10025596m.g Carubv10025227m.g Carubv10018315m.g Carubv10009421m.g Carubv10002779m.g Carubv10006019m.g Carubv10022682m.g Carubv10016315m.g Carubv10019110m.g Carubv10009120m.g Carubv10024787m.g Carubv10022724m.g Carubv10002414m.g Carubv10027031m.g Carubv10018423m.g Carubv10007039m.g Carubv10014190m.g Carubv10024632m.g Carubv10002802m.g
Carubv10018419m.g Carubv10023837m.g Carubv10015035m.g Carubv10000496m.g Carubv10019047m.g Carubv10023433m.g Carubv10008337m.g Carubv10005725m.g Carubv10005703m.g Carubv10002775m.g Carubv10012541m.g Carubv10027509m.g Carubv10017219m.g Carubv10022077m.g Carubv10025397m.g Carubv10019589m.g Carubv10016344m.g Carubv10013190m.g Carubv10015461m.g Carubv10003696m.g Carubv10027200m.g Carubv10004878m.g Carubv10017773m.g Carubv10012537m.g Carubv10022096m.g
Carubv10010991m.g Carubv10009900m.g Carubv10009400m.g Carubv10022284m.g Carubv10000237m.g Carubv10025920m.g Carubv10024523m.g Carubv10006615m.g Carubv10010493m.g Carubv10020430m.g Carubv10006031m.g Carubv10022142m.g Carubv10014477m.g Carubv10025703m.g Carubv10023005m.g Carubv10006312m.g Carubv10026051m.g Carubv10006443m.g Carubv10007176m.g Carubv10025393m.g Carubv10023129m.g Carubv10028253m.g Carubv10016561m.g Carubv10000168m.g Carubv10013114m.g
Carubv10011137m.g Carubv10011397m.g Carubv10017406m.g Carubv10003721m.g Carubv10019169m.g Carubv10018449m.g Carubv10009323m.g Carubv10022933m.g Carubv10000996m.g Carubv10007588m.g Carubv10027072m.g Carubv10001004m.g Carubv10002985m.g Carubv10013732m.g Carubv10014738m.g Carubv10017586m.g Carubv10020632m.g Carubv10022194m.g Carubv10020378m.g Carubv10007239m.g Carubv10007700m.g Carubv10021438m.g Carubv10001149m.g Carubv10012421m.g Carubv10012731m.g
Carubv10012117m.g Carubv10003832m.g Carubv10018087m.g Carubv10007850m.g Carubv10007198m.g Carubv10012234m.g Carubv10005543m.g Carubv10015676m.g Carubv10020443m.g Carubv10009816m.g Carubv10020871m.g Carubv10007938m.g Carubv10022330m.g Carubv10020604m.g Carubv10020304m.g Carubv10008855m.g Carubv10027417m.g Carubv10005586m.g Carubv10003384m.g Carubv10007321m.g Carubv10014647m.g Carubv10028158m.g Carubv10018385m.g Carubv10027980m.g Carubv10012511m.g
Carubv10008015m.g Carubv10025569m.g Carubv10010867m.g Carubv10013841m.g Carubv10023785m.g Carubv10015595m.g Carubv10003279m.g Carubv10019907m.g Carubv10007727m.g Carubv10017494m.g Carubv10007184m.g Carubv10006830m.g Carubv10003724m.g Carubv10027727m.g Carubv10027772m.g Carubv10003828m.g Carubv10019567m.g Carubv10024603m.g Carubv10016512m.g Carubv10027324m.g Carubv10022530m.g Carubv10025200m.g Carubv10015023m.g Carubv10004360m.g Carubv10003795m.g
Carubv10017293m.g Carubv10006658m.g Carubv10023984m.g Carubv10017755m.g Carubv10009313m.g Carubv10000647m.g Carubv10017495m.g Carubv10002160m.g Carubv10000754m.g Carubv10018781m.g Carubv10012355m.g Carubv10010175m.g Carubv10018928m.g Carubv10026601m.g Carubv10013507m.g Carubv10025220m.g Carubv10002084m.g Carubv10009878m.g Carubv10021733m.g Carubv10007996m.g Carubv10019419m.g Carubv10003794m.g Carubv10012989m.g Carubv10017645m.g Carubv10015420m.g
Carubv10020593m.g Carubv10026268m.g Carubv10019696m.g Carubv10026169m.g Carubv10027752m.g Carubv10020709m.g Carubv10011901m.g Carubv10011563m.g Carubv10000715m.g Carubv10003387m.g Carubv10015477m.g Carubv10001657m.g Carubv10020132m.g Carubv10010465m.g Carubv10022232m.g Carubv10002812m.g Carubv10025701m.g Carubv10003113m.g Carubv10007223m.g Carubv10004336m.g Carubv10016620m.g Carubv10015976m.g Carubv10018843m.g Carubv10009911m.g Carubv10015819m.g
Carubv10025309m.g Carubv10013428m.g Carubv10013805m.g Carubv10001865m.g Carubv10024644m.g Carubv10018030m.g Carubv10025525m.g Carubv10013252m.g Carubv10026928m.g Carubv10010729m.g Carubv10006790m.g Carubv10023923m.g Carubv10012631m.g Carubv10014702m.g Carubv10022008m.g Carubv10013471m.g Carubv10028105m.g Carubv10002930m.g Carubv10003537m.g Carubv10010042m.g Carubv10001168m.g Carubv10003670m.g Carubv10007561m.g Carubv10013248m.g Carubv10011694m.g
Carubv10021399m.g Carubv10011657m.g Carubv10004169m.g Carubv10006209m.g Carubv10017549m.g Carubv10000573m.g Carubv10024569m.g Carubv10015754m.g Carubv10000893m.g Carubv10021156m.g Carubv10001230m.g Carubv10013870m.g Carubv10009930m.g Carubv10002312m.g Carubv10001432m.g Carubv10020489m.g Carubv10008334m.g Carubv10022440m.g Carubv10012707m.g Carubv10015865m.g Carubv10021686m.g Carubv10011913m.g Carubv10019063m.g Carubv10025496m.g Carubv10011301m.g
Carubv10028513m.g Carubv10008547m.g Carubv10013778m.g Carubv10009430m.g Carubv10018492m.g Carubv10006901m.g Carubv10002650m.g Carubv10015043m.g Carubv10019597m.g Carubv10016479m.g Carubv10004517m.g Carubv10015592m.g Carubv10021851m.g Carubv10019647m.g Carubv10003768m.g Carubv10022371m.g Carubv10020694m.g Carubv10022029m.g Carubv10006712m.g Carubv10012383m.g Carubv10023565m.g Carubv10010584m.g Carubv10018320m.g Carubv10028066m.g Carubv10011180m.g
Carubv10010997m.g Carubv10028341m.g Carubv10002162m.g Carubv10007410m.g Carubv10025908m.g Carubv10001655m.g Carubv10009977m.g Carubv10028054m.g Carubv10002064m.g Carubv10002363m.g Carubv10025204m.g Carubv10019185m.g Carubv10016189m.g Carubv10001167m.g Carubv10012311m.g Carubv10018237m.g Carubv10020539m.g Carubv10007028m.g Carubv10012119m.g Carubv10019952m.g Carubv10021033m.g Carubv10021389m.g Carubv10023217m.g Carubv10024500m.g Carubv10020608m.g
Carubv10020707m.g Carubv10008713m.g Carubv10006481m.g Carubv10025418m.g Carubv10025113m.g Carubv10022646m.g Carubv10025381m.g Carubv10022427m.g Carubv10004255m.g Carubv10002204m.g Carubv10011358m.g Carubv10007705m.g Carubv10016301m.g Carubv10001201m.g Carubv10027066m.g Carubv10006698m.g Carubv10011361m.g Carubv10024499m.g Carubv10007329m.g Carubv10017332m.g Carubv10017777m.g Carubv10007635m.g Carubv10008192m.g Carubv10013704m.g Carubv10013397m.g
Carubv10019011m.g Carubv10006832m.g Carubv10011237m.g Carubv10021451m.g Carubv10000884m.g Carubv10008126m.g Carubv10001439m.g Carubv10015039m.g Carubv10006304m.g Carubv10005035m.g Carubv10012715m.g Carubv10012438m.g Carubv10007422m.g Carubv10003725m.g Carubv10015735m.g Carubv10006729m.g Carubv10027184m.g Carubv10009529m.g Carubv10018344m.g Carubv10002541m.g Carubv10002635m.g Carubv10013249m.g Carubv10008623m.g Carubv10005153m.g Carubv10019459m.g
Carubv10009736m.g Carubv10024861m.g Carubv10014405m.g Carubv10011161m.g Carubv10019016m.g Carubv10025975m.g Carubv10011731m.g Carubv10010501m.g
